# Coenzyme metabolism > prenylquinone biosynthesis > solanesyl diphosphate synthase activities > trans-long-chain prenyl diphosphate synthase (PPPS)

Organism: Ceratophyllum demersum
Source: MapMan bin assignment (PLAZA 5.0)

Genes assigned to this bin (2):
- CDE05G2585
- CDE11G1008

Identifier: 7.8.2.2
Parent bin: Coenzyme metabolism > prenylquinone biosynthesis > solanesyl diphosphate synthase activities
